MapMan bin: Cell cycle organisation > mitosis and meiosis > sister chromatid separation > cohesin establishment > cohesin cofactor (WAPL)
Species: Calamus simplicifolius
Database: MapMan bin assignment (PLAZA 5.0)
Identifier: 13.3.4.3.1
Parent bin: Cell cycle organisation > mitosis and meiosis > sister chromatid separation > cohesin establishment

Genes assigned to this bin (2):
- CALSI_Maker00029970
- CALSI_Maker00019311
